DTTP biosynthesis in Steroidobacter denitrificans

Class: Pyrimidine metabolism. Proteins placed by automatic annotation (unreviewed entries).

Member: thymidylate synthase (EC 2.1.1.45). Genes: thyA (ACG33_06220, A0A127F8D9)
  dUMP + (6R)-5,10-methylene-5,6,7,8-tetrahydrofolate = 7,8-dihydrofolate + dTMP [RHEA:12104]
